Pathway: O-Antigen repeat unit biosynthesis - Streptomyces lavendulae subsp. lavendulae
KEGG pathway slx00542
Organism: Streptomyces lavendulae subsp. lavendulae (Prokaryotes > Bacteria > Actinomycetota > Streptomyces)
The steps and any description are KEGG's general ones. This genome's genes are matched to them by orthology.
Class: Metabolism > Glycan biosynthesis and metabolism

[Genes]
  wecA (SLAV_12940): Decaprenyl-phosphate N-acetylglucosaminephosphotransferase [K02851; EC 2.7.8.33, 2.7.8.35]
